Thiamine diphosphate biosynthesis in Desulfomonile tiedjei DSM 6799

Class: Cofactor biosynthesis. Proteins placed by automatic annotation (unreviewed entries).

Sub-pathway: 4-methyl-5-(2-phosphoethyl)-thiazole from 5-(2-hydroxyethyl)-4-methylthiazole
Step 1 of 1: hydroxyethylthiazole kinase (EC 2.7.1.50). Genes: thiM (Desti_3690, I4C9U4)
  5-(2-hydroxyethyl)-4-methylthiazole + ATP = 4-methyl-5-(2-phosphooxyethyl)-thiazole + ADP + H(+) [RHEA:24212]

Sub-pathway: thiamine phosphate from 4-amino-2-methyl-5-diphosphomethylpyrimidine and 4-methyl-5-(2-phosphoethyl)-thiazole
Step 1 of 1: thiamine phosphate synthase (EC 2.5.1.3). Genes: thiE (Desti_3689, I4C9U3)
  4-methyl-5-(2-phosphooxyethyl)-thiazole + 4-amino-2-methyl-5-(diphosphooxymethyl)pyrimidine + H(+) = thiamine phosphate + diphosphate [RHEA:22328]
  2-(2-carboxy-4-methylthiazol-5-yl)ethyl phosphate + 4-amino-2-methyl-5-(diphosphooxymethyl)pyrimidine + 2 H(+) = thiamine phosphate + CO2 + diphosphate [RHEA:47848]
  2-[(2R,5Z)-2-carboxy-4-methylthiazol-5(2H)-ylidene]ethyl phosphate + 4-amino-2-methyl-5-(diphosphooxymethyl)pyrimidine + 2 H(+) = thiamine phosphate + CO2 + diphosphate [RHEA:47844]

Sub-pathway: thiamine diphosphate from thiamine phosphate
Step 1 of 1: thiamine-phosphate kinase (EC 2.7.4.16). Genes: thiL (Desti_1392, I4C3G3)
  thiamine phosphate + ATP = thiamine diphosphate + ADP [RHEA:15913]

Not placed at a step:
Other members. Genes: Desti_1539 (I4C3W0)
